Organism: Oryza alta
Source: MapMan bin assignment (PLAZA 5.0)

Genes assigned to this bin (2):
- GWHGAZTO027967
- GWHGAZTO077839

MapMan bin: Carbohydrate metabolism > starch metabolism > degradation > hydrolysis and phosphorolysis > starch-debranching activities > pullulanase (PU1)
Identifier: 3.2.3.3.2.2
Parent bin: Carbohydrate metabolism > starch metabolism > degradation > hydrolysis and phosphorolysis > starch-debranching activities
